Organism: Gracilinema caldarium DSM 7334, genome GCF_000219725.1 (Spirochaetota); 1 of 12 orthologous groups of one pathway present.

- TadD, Flp/Tad pilus assembly pilotin TadD, contains TPR repeats (COG5010): SPICA_RS02125 (WP_013967898.1, 875 aa), SPICA_RS03400 (WP_013968140.1, 373 aa), SPICA_RS05060 (WP_013968459.1, 194 aa), SPICA_RS06270 (WP_013968688.1, 659 aa), SPICA_RS06965 (WP_013968826.1, 384 aa), SPICA_RS13800 (WP_013970101.1, 1004 aa), SPICA_RS14445 (WP_013970225.1, 1320 aa)
Not found in this genome: CpaA (COG4960), CpaB (COG3745), CpaC (COG4964), CpaE (COG4963), CpaF (COG4962), Flp (COG3847), RcpB (COG6008), TadB (COG4965), TadC (COG2064), TadE (COG4961), TadF (COG6007)

Pathway or system: Flp/Tad pili.
